MapMan bin: Protein biosynthesis > translation initiation > Pre-Initiation Complex (PIC) module > eIF3 mRNA-to-PIC binding complex > component eIF3g
Species: Triticum turgidum
Database: MapMan bin assignment (PLAZA 5.0)
Identifier: 17.4.1.3.7
Parent bin: Protein biosynthesis > translation initiation > Pre-Initiation Complex (PIC) module > eIF3 mRNA-to-PIC binding complex

Genes assigned to this bin (2):
- TRITD4Av1G183780
- TRITD4Bv1G022070
